# Tyrosine metabolism - Sphingomonas glaciei
KEGG pathway sglc00350
Organism: Sphingomonas glaciei (Prokaryotes > Bacteria > Alphaproteobacteria > Sphingomonas)
Genes are placed on KEGG's reference pathway by orthology. The organism may not use every step.
Class: Metabolism > Amino acid metabolism

Tyrosine degradation, tyrosine => homogentisate (module M00044, complete in this genome)
1. L-Tyrosine <=> 3-(4-Hydroxyphenyl)pyruvate. L-Tyrosine + 2-Oxoglutarate <=> 3-(4-Hydroxyphenyl)pyruvate + L-Glutamate (R00734, EC 2.6.1.57). Catalysed by aromatic-amino-acid transaminase: M1K48_01770.
2. 3-(4-Hydroxyphenyl)pyruvate => Homogentisate. 3-(4-Hydroxyphenyl)pyruvate + Oxygen <=> Homogentisate + CO2 (R02521, EC 1.13.11.27). Catalysed by 4-hydroxyphenylpyruvate dioxygenase: hppD (M1K48_08865).
3. Homogentisate => 4-Maleylacetoacetate. Homogentisate + Oxygen <=> 4-Maleylacetoacetate (R02519, EC 1.13.11.5). Catalysed by homogentisate 1,2-dioxygenase: hmgA (M1K48_11040).
4. 4-Maleylacetoacetate <=> 4-Fumarylacetoacetate (R03181, EC 5.2.1.2). Catalysed by maleylacetoacetate isomerase: maiA (M1K48_11625).
5. 4-Fumarylacetoacetate => Acetoacetate + Fumarate. Acetoacetate + Fumarate <=> 4-Fumarylacetoacetate + H2O (R01364, EC 3.7.1.2). Catalysed by fumarylacetoacetase: fahA (M1K48_11035); fumarylacetoacetate (FAA) hydrolase: M1K48_07055.

Further reactions
- 2-Hydroxy-5-carboxymethylmuconate semialdehyde <=> 5-Carboxymethyl-2-hydroxymuconate. 2-Hydroxy-5-carboxymethylmuconate semialdehyde + NAD+ + H2O <=> 5-Carboxymethyl-2-hydroxymuconate + NADH + H+ (R04418, EC 1.1.1.312). Catalysed by 2-hydroxy-4-carboxymuconate semialdehyde hemiacetal dehydrogenase: M1K48_07910.
- 2-Hydroxy-5-carboxymethylmuconate semialdehyde <=> 5-Carboxymethyl-2-hydroxymuconate. 2-Hydroxy-5-carboxymethylmuconate semialdehyde + NADP+ + H2O <=> 5-Carboxymethyl-2-hydroxymuconate + NADPH + H+ (R04419, EC 1.1.1.312). Catalysed by 2-hydroxy-4-carboxymuconate semialdehyde hemiacetal dehydrogenase: M1K48_07910.
- Succinate semialdehyde => Succinate. Succinate semialdehyde + NAD+ + H2O <=> Succinate + NADH + H+ (R00713, EC 1.2.1.16). Catalysed by succinate-semialdehyde dehydrogenase / glutarate-semialdehyde dehydrogenase: M1K48_01675, M1K48_12935.
- Succinate semialdehyde => Succinate. Succinate semialdehyde + NADP+ + H2O <=> Succinate + NADPH + H+ (R00714, EC 1.2.1.16, 1.2.1.79). Catalysed by succinate-semialdehyde dehydrogenase / glutarate-semialdehyde dehydrogenase: M1K48_01675, M1K48_12935.
- 3,4-Dihydroxyphenylethyleneglycol <=> 3,4-Dihydroxymandelaldehyde. 3,4-Dihydroxyphenylethyleneglycol + NAD+ <=> 3,4-Dihydroxymandelaldehyde + NADH + H+ (R04880, EC 1.1.1.1). Catalysed by S-(hydroxymethyl)glutathione dehydrogenase / alcohol dehydrogenase: M1K48_08415.

Modules complete in this genome
- Tyrosine degradation, tyrosine => homogentisate (M00044)
